# Cell division > cell cycle organisation > cell cycle control > CYCLIN regulatory protein activities

Organism: Arabidopsis thaliana
Source: MapMan bin assignment (MapMan store resource 532)

Cell division > cell cycle organisation > cell cycle control > CYCLIN regulatory protein activities > regulatory protein (CYCA) (10):
CYC3B, CYCA1;1, CYCA1;2, CYCA2;1, CYCA2;3, CYCA2;4, CYCA3;1, CYCA3;2, CYCA3;3, CYCA3;4

Cell division > cell cycle organisation > cell cycle control > CYCLIN regulatory protein activities > regulatory protein (CYL1) (2):
- AT2G23370 (cyclin delta-3)
- AT4G34090 (cyclin delta-3)

Cell division > cell cycle organisation > cell cycle control > CYCLIN regulatory protein activities > regulatory protein (SDS) (1):
SDS

Cell division > cell cycle organisation > cell cycle control > CYCLIN regulatory protein activities > regulatory protein (CYCB) (8):
- CYC1BAT (Cyclin family protein)
- CYCB1;1 (CYCLIN B1;1)
- CYCB1;3 (CYCLIN B1;3)
- CYCB1;4 (Cyclin B1;4)
- CYCB2;1 (Cyclin B2;1)
- CYCB2;2 (Cyclin B2;2)
- CYCB2;3 (Cyclin B2;3)
- CYCB3;1 (cyclin b3;1)

Cell division > cell cycle organisation > cell cycle control > CYCLIN regulatory protein activities > regulatory protein (CYCC) (2):
- AT5G48630 (Cyclin family protein)
- AT5G48640 (Cyclin family protein)

Cell division > cell cycle organisation > cell cycle control > CYCLIN regulatory protein activities > regulatory protein (CYCD) (10):
CYCD1;1, CYCD2;1, CYCD3;1, CYCD3;2, CYCD3;3, CYCD4;1, CYCD4;2, CYCD5;1, CYCD6;1, CYCD7;1

Cell division > cell cycle organisation > cell cycle control > CYCLIN regulatory protein activities > regulatory protein (CYCH) (1):
- CYCH;1 (cyclin H;1)

Cell division > cell cycle organisation > cell cycle control > CYCLIN regulatory protein activities > regulatory protein (CYCJ18) (1):
- CYCJ18 (cyclin J18)

Cell division > cell cycle organisation > cell cycle control > CYCLIN regulatory protein activities > regulatory protein (CYCP/CYCU) (8):
CYCP1;1, CYCP4;2, CYCP3;2, cycp3;1, AT3G05327, CYCP4;3, CYCP2;1, CYCP4;1

Cell division > cell cycle organisation > cell cycle control > CYCLIN regulatory protein activities > regulatory protein (CYCL) (1):
- RCY1 (arginine-rich cyclin 1)

Cell division > cell cycle organisation > cell cycle control > CYCLIN regulatory protein activities > regulatory protein (CYCT) (5):
CYCT1;4 AT5G45190 CYCT1;2 CYCT1;3 CYCT1;1

Identifier: 13.2.1.1
Parent bin: Cell division > cell cycle organisation > cell cycle control
Child terms with annotated genes: Cell division > cell cycle organisation > cell cycle control > CYCLIN regulatory protein activities > regulatory protein (CYCA) (10); Cell division > cell cycle organisation > cell cycle control > CYCLIN regulatory protein activities > regulatory protein (CYL1) (2); Cell division > cell cycle organisation > cell cycle control > CYCLIN regulatory protein activities > regulatory protein (SDS) (1); Cell division > cell cycle organisation > cell cycle control > CYCLIN regulatory protein activities > regulatory protein (CYCB) (8); Cell division > cell cycle organisation > cell cycle control > CYCLIN regulatory protein activities > regulatory protein (CYCC) (2); Cell division > cell cycle organisation > cell cycle control > CYCLIN regulatory protein activities > regulatory protein (CYCD) (10); Cell division > cell cycle organisation > cell cycle control > CYCLIN regulatory protein activities > regulatory protein (CYCH) (1); Cell division > cell cycle organisation > cell cycle control > CYCLIN regulatory protein activities > regulatory protein (CYCJ18) (1); Cell division > cell cycle organisation > cell cycle control > CYCLIN regulatory protein activities > regulatory protein (CYCP/CYCU) (8); Cell division > cell cycle organisation > cell cycle control > CYCLIN regulatory protein activities > regulatory protein (CYCL) (1); Cell division > cell cycle organisation > cell cycle control > CYCLIN regulatory protein activities > regulatory protein (CYCT) (5)
